MapMan bin: Protein biosynthesis > organelle machinery > plastidial ribosome > large ribosomal subunit proteome > component psRPL4
Species: Triticum aestivum
Database: MapMan bin assignment (PLAZA 5.0)
Identifier: 17.7.2.1.4
Parent bin: Protein biosynthesis > organelle machinery > plastidial ribosome > large ribosomal subunit proteome

Genes assigned to this bin (3):
- LOC123085380 (50S ribosomal protein L4, chloroplastic)
- LOC123092659 (50S ribosomal protein L4, chloroplastic)
- LOC123097964 (50S ribosomal protein L4, chloroplastic)
